A KEGG organism pathway
Organism: Aeromonas hydrophila MX16A (Prokaryotes > Bacteria > other Gammaproteobacteria > Aeromonas)
Projected from a reference pathway through KEGG orthologs, so not all of it need apply to this organism.

[Reaction sequence 1]
1. Pantothenate => D-4'-Phosphopantothenate. ATP + Pantothenate <=> ADP + D-4'-Phosphopantothenate (R03018, EC 2.7.1.33). Catalysed by type I pantothenate kinase: BOQ57_21050.
2. D-4'-Phosphopantothenate => (R)-4'-Phosphopantothenoyl-L-cysteine. CTP + D-4'-Phosphopantothenate + L-Cysteine <=> CMP + Diphosphate + (R)-4'-Phosphopantothenoyl-L-cysteine (R04231, EC 6.3.2.5). Catalysed by phosphopantothenoylcysteine decarboxylase / phosphopantothenate---cysteine ligase: BOQ57_00665.
3. (R)-4'-Phosphopantothenoyl-L-cysteine => Pantetheine 4'-phosphate. (R)-4'-Phosphopantothenoyl-L-cysteine <=> Pantetheine 4'-phosphate + CO2 (R03269, EC 4.1.1.36). Catalysed by phosphopantothenoylcysteine decarboxylase / phosphopantothenate---cysteine ligase: BOQ57_00665.
4. Pantetheine 4'-phosphate <=> Dephospho-CoA. ATP + Pantetheine 4'-phosphate <=> Diphosphate + Dephospho-CoA (R03035, EC 2.7.7.3). Catalysed by pantetheine-phosphate adenylyltransferase: BOQ57_00700.
5. Dephospho-CoA => CoA. ATP + Dephospho-CoA <=> ADP + CoA (R00130, EC 2.7.1.24). Catalysed by dephospho-CoA kinase: BOQ57_20210.

[Reaction sequence 2 (genes listed for only part of it)]
1. L-Valine <=> 3-Methyl-2-oxobutanoic acid. L-Valine + 2-Oxoglutarate <=> 3-Methyl-2-oxobutanoic acid + L-Glutamate (R01214, EC 2.6.1.42). Catalysed by branched-chain amino acid aminotransferase: BOQ57_21695.
2. 3-Methyl-2-oxobutanoic acid => 2-Dehydropantoate. 5,10-Methylenetetrahydrofolate + 3-Methyl-2-oxobutanoic acid + H2O <=> Tetrahydrofolate + 2-Dehydropantoate (R01226, EC 2.1.2.11). Catalysed by 3-methyl-2-oxobutanoate hydroxymethyltransferase: BOQ57_18475.
3. 2-Dehydropantoate <=> (R)-Pantoate. (R)-Pantoate + NADP+ <=> 2-Dehydropantoate + NADPH + H+ (R02472, EC 1.1.1.169). Catalysed by 2-dehydropantoate 2-reductase: BOQ57_05460.
4. New starting compound: L-Aspartate => beta-Alanine. Reaction R00489. No gene is listed for this step.
5. (R)-Pantoate + beta-Alanine => Pantothenate. ATP + (R)-Pantoate + beta-Alanine <=> AMP + Diphosphate + Pantothenate (R02473, EC 6.3.2.1). Catalysed by pantoate--beta-alanine ligase: BOQ57_18480.

[Further reactions]
* Pantetheine 4'-phosphate <=> Dephospho-CoA. Dephospho-CoA + H2O <=> Pantetheine 4'-phosphate + AMP (R03036, EC 3.6.1.9). Catalysed by nucleoside triphosphate diphosphatase: BOQ57_04055.
* CoA + Apo-[acyl-carrier protein] => Acyl-carrier protein + Adenosine 3',5'-bisphosphate. CoA + Apo-[acyl-carrier protein] <=> Adenosine 3',5'-bisphosphate + Acyl-carrier protein (R01625, EC 2.7.8.7, 2.7.8.-). Catalysed by enterobactin synthetase component D / holo-[acyl-carrier protein] synthase: BOQ57_12660; 4'-phosphopantetheinyl transferase: BOQ57_06385.
* Acyl-carrier protein => Pantetheine 4'-phosphate + Apo-[acyl-carrier protein]. Acyl-carrier protein + H2O <=> Pantetheine 4'-phosphate + Apo-[acyl-carrier protein] (R01623, EC 3.1.4.14). Catalysed by acyl carrier protein phosphodiesterase: BOQ57_08175.
* Pyruvate => (S)-2-Acetolactate. (S)-2-Acetolactate + CO2 <=> 2 Pyruvate (R00226, EC 2.2.1.6). Catalysed by acetolactate synthase I/II/III large subunit: BOQ57_04395, BOQ57_05450, BOQ57_21705; acetolactate synthase I/III small subunit: BOQ57_04400; acetolactate synthase II small subunit: BOQ57_21700.
* (R)-2,3-Dihydroxy-3-methylbutanoate => 3-Methyl-2-oxobutanoic acid. (R)-2,3-Dihydroxy-3-methylbutanoate <=> 3-Methyl-2-oxobutanoic acid + H2O (R04441, EC 4.2.1.9). Catalysed by dihydroxy-acid dehydratase: BOQ57_21690.
* 5,6-Dihydrouracil => 3-Ureidopropionate. 5,6-Dihydrouracil + H2O <=> 3-Ureidopropionate (R02269, EC 3.5.2.2). Catalysed by dihydropyrimidinase: BOQ57_11825.
* Pantetheine => Pantetheine 4'-phosphate. ATP + Pantetheine <=> ADP + Pantetheine 4'-phosphate (R02971, EC 2.7.1.33). Catalysed by type I pantothenate kinase: BOQ57_21050.
* N-((R)-Pantothenoyl)-L-cysteine => (R)-4'-Phosphopantothenoyl-L-cysteine. ATP + N-((R)-Pantothenoyl)-L-cysteine <=> ADP + (R)-4'-Phosphopantothenoyl-L-cysteine (R04391, EC 2.7.1.33). Catalysed by type I pantothenate kinase: BOQ57_21050.

Name of this pathway: Pantothenate and CoA biosynthesis - Aeromonas hydrophila MX16A
KEGG pathway aaj00770
Class: Metabolism > Metabolism of cofactors and vitamins

[Modules complete in this genome]
* Coenzyme A biosynthesis, pantothenate => CoA (M00120)
